Protein modification > phosphorylation > CMGC protein kinase superfamily > CDK protein kinase families > protein kinase (CDKD/CDK7)
Spirodela polyrhiza, MapMan bin assignment (PLAZA 5.0)

Identifier: 18.4.3.1.4
Parent bin: Protein modification > phosphorylation > CMGC protein kinase superfamily > CDK protein kinase families

Genes assigned to this bin (1):
- Spipo3G0048600
